Pathway: Glutathione metabolism - Marinomonas mediterranea
KEGG pathway mme00480
Organism: Marinomonas mediterranea (Prokaryotes > Bacteria > other Gammaproteobacteria > Marinomonas)
Projected from a reference pathway through KEGG orthologs, so not all of it need apply to this organism.
Only part of this genome's gene assignments is listed here.
Class: Metabolism > Metabolism of other amino acids

[Reactions]
  L-Glutamate => gamma-L-Glutamyl-L-cysteine. ATP + L-Glutamate + L-Cysteine <=> ADP + Orthophosphate + gamma-L-Glutamyl-L-cysteine (R00894, EC 6.3.2.2). Catalysed by glutamate---cysteine ligase: Marme_0586.
  Cys-Gly => Glycine + L-Cysteine. Cys-Gly + H2O <=> L-Cysteine + Glycine (R00899, EC 3.4.13.-). Catalysed by dipeptidase D: Marme_1935.
  R-S-Cysteinylglycine => S-Substituted L-cysteine + Glycine. R-S-Cysteinylglycine + H2O <=> S-Substituted L-cysteine + Glycine (R04951, EC 3.4.13.-). Catalysed by dipeptidase D: Marme_1935.
  NADP+ => NADPH. 6-Phospho-D-gluconate + NADP+ <=> D-Ribulose 5-phosphate + CO2 + NADPH + H+ (R01528, EC 1.1.1.44). Catalysed by 6-phosphogluconate dehydrogenase: Marme_3305.
  NADP+ => NADPH. beta-D-Glucose 6-phosphate + NADP+ <=> D-Glucono-1,5-lactone 6-phosphate + NADPH + H+ (R02736, EC 1.1.1.363, 1.1.1.49). Catalysed by glucose-6-phosphate 1-dehydrogenase: Marme_1041.
  Putrescine => Spermidine. S-Adenosylmethioninamine + Putrescine <=> 5'-Methylthioadenosine + Spermidine (R01920, EC 2.5.1.16). Catalysed by spermidine synthase: Marme_1483.
  Cadaverine => Aminopropylcadaverine. S-Adenosylmethioninamine + Cadaverine <=> 5'-Methylthioadenosine + Aminopropylcadaverine (R08359, EC 2.5.1.16). Catalysed by spermidine synthase: Marme_1483.
